Organism: Helianthus annuus
Source: MapMan bin assignment (PLAZA 5.0)

Genes assigned to this bin (16):
HanXRQChr17g0534731, HanXRQChr15g0486491, HanXRQChr17g0551541, HanXRQChr09g0258961, HanXRQChr07g0192151, HanXRQChr15g0486501, HanXRQChr06g0166811, HanXRQChr15g0486981, HanXRQChr04g0111751, HanXRQChr16g0532661, HanXRQChr15g0485841, HanXRQChr06g0171461, HanXRQChr06g0172021, HanXRQChr09g0256431, HanXRQChr04g0110191, HanXRQChr08g0225641

MapMan bin: Nutrient uptake > metal homeostasis > iron > chelation-based strategy uptake > ferric cation-chelator transporter (YSL)
Identifier: 25.4.2.2.2
Parent bin: Nutrient uptake > metal homeostasis > iron > chelation-based strategy uptake
